3-deoxy-D-manno-octulosonate biosynthesis in Volucribacter psittacicida

Class: Carbohydrate biosynthesis. Proteins placed by automatic annotation (unreviewed entries).

Sub-pathway: 3-deoxy-D-manno-octulosonate from D-ribulose 5-phosphate
Step 2 of 3: 3-deoxy-8-phosphooctulonate synthase (EC 2.5.1.55). Genes: kdsA (EV694_0609, A0A4R1G5U6)
  D-arabinose 5-phosphate + phosphoenolpyruvate + H2O = 3-deoxy-alpha-D-manno-2-octulosonate-8-phosphate + phosphate [RHEA:14053]
